Pathway: Glutathione metabolism - Stratiformator vulcanicus
KEGG pathway svp00480
Organism: Stratiformator vulcanicus (Prokaryotes > Bacteria > Planctomycetota > Stratiformator)
Genes are placed on KEGG's reference pathway by orthology. The organism may not use every step.
Only part of this genome's gene assignments is listed here.
Class: Metabolism > Metabolism of other amino acids

## Reactions
* 5-Oxoproline => L-Glutamate. ATP + 5-Oxoproline + 2 H2O <=> ADP + Orthophosphate + L-Glutamate (R00251, EC 3.5.2.9). Catalysed by 5-oxoprolinase (ATP-hydrolysing): apc3 (Pan189_27020).
* Glutathione => Glutathione disulfide. Hydrogen peroxide + 2 Glutathione <=> Glutathione disulfide + 2 H2O (R00274, EC 1.11.1.9). Catalysed by glutathione peroxidase: gpx1 (Pan189_30050).
* Glutathione => Cys-Gly + L-Glutamate. Glutathione + H2O <=> Cys-Gly + L-Glutamate (R00494, EC 3.4.19.13). Catalysed by gamma-glutamyltranspeptidase / glutathione hydrolase: ggt (Pan189_04360).
* Cys-Gly => Glycine + L-Cysteine. Cys-Gly + H2O <=> L-Cysteine + Glycine (R00899, EC 3.4.11.1). Catalysed by leucyl aminopeptidase: pepA (Pan189_15010).
* Glutathione + L-Amino acid => (5-L-Glutamyl)-L-amino acid + Cys-Gly. Glutathione + L-Amino acid <=> Cys-Gly + (5-L-Glutamyl)-L-amino acid (R01262, EC 2.3.2.2). Catalysed by gamma-glutamyltranspeptidase / glutathione hydrolase: ggt.
* R-S-Glutathione => R-S-Cysteinylglycine + L-Glutamate. R-S-Glutathione + H2O <=> R-S-Cysteinylglycine + L-Glutamate (R03916, EC 2.3.2.2). Catalysed by gamma-glutamyltranspeptidase / glutathione hydrolase: ggt.
* R-S-Cysteinylglycine => S-Substituted L-cysteine + Glycine. R-S-Cysteinylglycine + H2O <=> S-Substituted L-cysteine + Glycine (R04951, EC 3.4.11.1). Catalysed by leucyl aminopeptidase: pepA.
* NADP+ => NADPH. Isocitrate + NADP+ <=> 2-Oxoglutarate + CO2 + NADPH + H+ (R00267, EC 1.1.1.42). Catalysed by isocitrate dehydrogenase: icd (Pan189_18000).
* NADP+ => NADPH. 6-Phospho-D-gluconate + NADP+ <=> D-Ribulose 5-phosphate + CO2 + NADPH + H+ (R01528, EC 1.1.1.44). Catalysed by 6-phosphogluconate dehydrogenase: gndA (Pan189_32530).
* NADP+ => NADPH. beta-D-Glucose 6-phosphate + NADP+ <=> D-Glucono-1,5-lactone 6-phosphate + NADPH + H+ (R02736, EC 1.1.1.363, 1.1.1.49). Catalysed by glucose-6-phosphate 1-dehydrogenase: zwf (Pan189_00120).
